Organism: Desmonostoc muscorum LEGE 12446. Proteins placed by automatic annotation (unreviewed entries).

Sub-pathway: 2-oxobutanoate from L-threonine
Step 1 of 1: threonine ammonia-lyase (EC 4.3.1.19). Genes: ilvA (IQ276_15315, A0A8J6ZUD8)
  L-threonine = 2-oxobutanoate + NH4(+) [RHEA:22108]

Sub-pathway: 2-oxobutanoate from pyruvate
Step 1 of 3: (R)-citramalate synthase (EC 2.3.3.21). Genes: IQ276_37125 (A0A8J7A7S0)
  pyruvate + acetyl-CoA + H2O = (3R)-citramalate + CoA + H(+) [RHEA:19045]

Sub-pathway: L-isoleucine from 2-oxobutanoate
Step 1 of 4: acetolactate synthase (EC 2.2.1.6). Genes: ilvN (IQ276_14295, A0A8J6ZRI8)
  2 pyruvate + H(+) = (2S)-2-acetolactate + CO2 [RHEA:25249]
Step 2 of 4: ketol-acid reductoisomerase (NADP(+)) (EC 1.1.1.86); ketol-acid reductoisomerase [NAD(P)(+)] (EC 1.1.1.383). Genes: ilvC (IQ276_11460, A0A8J7AAL0)
  (2R)-2,3-dihydroxy-3-methylbutanoate + NADP(+) = (2S)-2-acetolactate + NADPH + H(+) [RHEA:22068]
  (2R,3R)-2,3-dihydroxy-3-methylpentanoate + NADP(+) = (S)-2-ethyl-2-hydroxy-3-oxobutanoate + NADPH + H(+) [RHEA:13493]
Step 3 of 4: dihydroxy-acid dehydratase (EC 4.2.1.9). Genes: ilvD (IQ276_15755, A0A8J7A0R2)
  (2R,3R)-2,3-dihydroxy-3-methylpentanoate = (S)-3-methyl-2-oxopentanoate + H2O [RHEA:27694]
  (2R)-2,3-dihydroxy-3-methylbutanoate = 3-methyl-2-oxobutanoate + H2O [RHEA:24809]

Pathway: L-isoleucine biosynthesis (amino-acid biosynthesis) in Desmonostoc muscorum LEGE 12446.
